Prkaa2
Organism: Mus musculus (translated from human by orthology)
Modification: phosphorylation
Protein name: 5'-AMP-activated protein kinase catalytic subunit alpha-2

Substrates and sites (the sources may list a subunit or partner of the modifying enzyme):
- Acaca: Ser23 [HPRD, KEA; PMID 11052978, 18212344, 18669648, 18707149, 18767875, 19651622, 20068231, 20166139, 2900138]; Ser79 [HPRD, KEA, PhosphoSite, SIGNOR; PMID 18212344, 18669648, 18707149, 18767875, 19651622, 20068231, 20166139, 2900138, 7907095, 11052978, 12015362, 29899443]; Ser117 [HPRD, KEA, PhosphoSite, phosphoELM; PMID 11052978, 18212344, 18669648, 18707149, 18767875, 19651622, 20068231, 20166139, 2900138]; Ser1125 [KEA; PMID 2900138, 7907095]; Ser1139 [KEA; PMID 7915280]; Ser1143 [KEA; PMID 2900138, 7907095]; Ser1200 [KEA; PMID 2900138, 7907095]; Ser1202 [KEA; PMID 2900138, 7907095]; Ser1215 [KEA; PMID 7915280]; Ser1238 [KEA; PMID 2900138, 7907095]; Ser1253 [KEA; PMID 7915280]
- Acacb: Ser212 [HPRD, KEA, PhosphoSite, SIGNOR, phosphoELM; PMID 12413941, 14532170, 14613924, 20166139, 9148944]
- Ace2: Ser680 [PhosphoSite]
- Acss2: Ser659 [SIGNOR; PMID 28820290]
- Aldh2: Thr358 [SIGNOR; PMID 30375985]
- Amotl1: Ser804 [PhosphoSite, SIGNOR; PMID 25373897]
- Armc10: Ser43 [PhosphoSite, SIGNOR; PMID 30631047]
- Atg9a: Ser761 [PhosphoSite, SIGNOR; PMID 25266655]
- Baiap2: Ser366 [HPRD, PhosphoSite, SIGNOR, phosphoELM; PMID 19933840, 22137581]; Ser367 [HPRD, PhosphoSite, SIGNOR, phosphoELM; PMID 19933840, 22137581]
- Becn1: Ser91 [PhosphoSite, REACH; PMID 28825851]; Ser94 [PhosphoSite]
- Ccny: Ser326 [SIGNOR; PMID 32723157]
- Cdc25b: Ser321 [SIGNOR; PMID 35017636]
- Cdc27: Ser380 [PhosphoSite, SIGNOR; PMID 22137581]; Ser385 [PhosphoSite]
- Cftr: Ser732 [HPRD, PhosphoSite, SIGNOR, phosphoELM; PMID 19095655]; Ser763 [SIGNOR; PMID 19095655]
- Clip1: Ser311 [PhosphoSite]
- Crtc2: Ser170 [SIGNOR; PMID 21892142]; Ser171 [SIGNOR, dbPTM; PMID 16148943, 16308421, 20577053, 15454081, 16817901, 18626018]
- Cry1: Ser71 [SIGNOR; PMID 19833968, 21892142]; Ser280 [SIGNOR; PMID 19833968]
- Csnk1e: Ser389 [HPRD, KEA, PhosphoSite, SIGNOR, phosphoELM; PMID 17525164]
- Ctbp1: Ser158 [SIGNOR; PMID 23291169]
- Dnmt1: Ser717 [PhosphoSite, SIGNOR; PMID 28143904]
- Dusp1: Ser334 [PhosphoSite, REACH, RLIMS-P, SIGNOR; PMID 25799226]
- Dync1i2: Ser81 [PhosphoSite]
- Eef2k: Ser77 [HPRD, KEA, PhosphoSite, SIGNOR, phosphoELM; PMID 14709557, 15024086]; Ser365 [HPRD, KEA, SIGNOR; PMID 11171059, 11500364, 14709557, 15024086]; Ser397 [HPRD, KEA, PhosphoSite, SIGNOR, dbPTM, phosphoELM; PMID 14709557, 15024086, 22669845]
- Ep300: Ser89 [KEA, dbPTM; PMID 11020388, 12379484, 12590608, 15006641, 11518699]
- Epm2a: Ser25 [SIGNOR, dbPTM; PMID 21728993]
- Fh: Ser75 [PhosphoSite, SIGNOR, Sparser; PMID 28628081, 29930302]
- Foxo3: Ser401 [PhosphoSite, SIGNOR, dbPTM; PMID 17711846]; Ser412 [PhosphoSite, SIGNOR, dbPTM; PMID 17711846, 22848740]; Ser589 [PhosphoSite, SIGNOR, dbPTM; PMID 17711846]
- Gapdh: Ser123 [SIGNOR; PMID 26626483]
- Gbf1: Thr1337 [HPRD, PhosphoSite, SIGNOR, Sparser; PMID 18063581, 24728583]
- Gfpt1: Ser259 [PhosphoSite]
- Gys1: Ser8 [SIGNOR; PMID 22233421]
- Gys2: Ser8 [SIGNOR; PMID 22233421]
- Has2: Thr110 [PhosphoSite, SIGNOR; PMID 21228273]
- Hdac5: Ser250 [PhosphoSite, SIGNOR, dbPTM; PMID 21892142, 11114197, 18184930, 18332134]; Ser488 [PhosphoSite, SIGNOR, dbPTM; PMID 21892142, 11114197, 18184930, 18332134]
- Hdac7: Ser155 [SIGNOR; PMID 21892142]; Ser178 [SIGNOR; PMID 21892142]; Ser344 [SIGNOR; PMID 21892142]
- Hipk2: Thr119 [PhosphoSite, REACH, SIGNOR; PMID 28060750, 23871434]; Ser121 [PhosphoSite, SIGNOR; PMID 23871434]; Thr1114 [PhosphoSite]
- Hnf4a: Ser303 [SIGNOR; PMID 12740371]; Ser313 [HPRD, KEA, PhosphoSite, SIGNOR, dbPTM, phosphoELM; PMID 12740371]
- Ikbkb: Ser177 [HPRD, PhosphoSite, SIGNOR, phosphoELM; PMID 21673972]; Ser181 [HPRD, PhosphoSite, SIGNOR, phosphoELM; PMID 21673972]
- Irs1: Ser789 [HPRD, KEA, PhosphoSite, REACH, RLIMS-P, SIGNOR, Sparser, dbPTM, phosphoELM; PMID 12624099, 12006586, 15134808, 22207502, 22869320, 22970990, 24841198]
- Kcna5: Ser561 [SIGNOR; PMID 30279167]
- Klc1: Ser520 [dbPTM; PMID 18669648, 20074060]; Ser523 [dbPTM; PMID 18669648, 20074060]
- Klc2: Ser575 [HPRD, PhosphoSite, SIGNOR, phosphoELM; PMID 21725060]; Ser579 [HPRD, PhosphoSite, SIGNOR, phosphoELM; PMID 21725060]
- Klc4: Ser590 [PhosphoSite]
- Kpna2: Ser105 [SIGNOR; PMID 15342649]
- Ksr1: Ser392 [SIGNOR; PMID 22206009]
- Lipe: Ser401 [KEA; PMID 2165906]; Ser559 [SIGNOR; PMID 9636039]; Ser566 [KEA; PMID 15033481, 16188906]
- Mapt: Ser188 [SIGNOR; PMID 21204788]; Thr523 [PhosphoSite, SIGNOR; PMID 21204788]; Ser554 [PhosphoSite, REACH, SIGNOR, Sparser; PMID 23583109, 28410655, 21204788]
- Mcu: Ser56 [SIGNOR; PMID 30858581]; Ser59 [SIGNOR; PMID 30858581]
- Mff: Ser129 [SIGNOR; PMID 26816379]; Ser130 [SIGNOR; PMID 26816379]; Ser146 [PhosphoSite, SIGNOR, Sparser; PMID 26816379, 32714603]; Ser147 [PhosphoSite, SIGNOR, Sparser; PMID 26816379, 32714603]; Ser172 [PhosphoSite]
- Mtor: Ser1261 [SIGNOR; PMID 31186373]
- Nos3: Thr494 [SIGNOR; PMID 24379783]; Ser1176 [HPRD, KEA, PhosphoSite, REACH, SIGNOR, phosphoELM; PMID 10376603, 11696579, 12446767, 12791703, 16043647, 16126727, 11729179, 18303014, 21597006]
- Nr2c2: Ser351 [PhosphoSite, SIGNOR; PMID 21478464]
- Pak2: Ser20 [HPRD, PhosphoSite, SIGNOR; PMID 22137581]
- Paqr3: Thr32 [PhosphoSite, SIGNOR; PMID 26834238]
- Parp1: Ser177 [PhosphoSite]
- Pdha1: Ser295 [PhosphoSite, SIGNOR; PMID 33022274]; Ser314 [PhosphoSite, SIGNOR; PMID 33022274]
- Pfkfb2: Ser469 [HPRD, KEA, PhosphoSite, SIGNOR, dbPTM, phosphoELM; PMID 12853467, 17924679, 18669648, 18767875, 19413330, 19651622, 20068231, 1322130, 11069105, 20640476, 19690332]
- Pfkfb3: Ser461 [KEA, SIGNOR, dbPTM; PMID 12065600, 9836440, 18669648, 19690332]
- Phka1: Ser1019 [KEA; PMID 10487978, 10937878, 2108025]; Ser1021 [KEA; PMID 10937878, 2108025]
- Pikfyve: Ser307 [PhosphoSite, SIGNOR; PMID 23905686]; Ser318 [PhosphoSite, SIGNOR; PMID 23905686]
- Pink1: Ser227 [PhosphoSite]; Ser228 [PhosphoSite]
- Ppargc1a: Thr177 [PhosphoSite]; Thr180 [SIGNOR; PMID 17609368, 20640476]; Ser538 [PhosphoSite]; Ser540 [SIGNOR; PMID 17609368, 20640476]
- Ppp1r12c: Ser452 [HPRD, PhosphoSite, SIGNOR; PMID 22137581]; Ser454 [HPRD, PhosphoSite, SIGNOR; PMID 22137581]
- Ppp1r3c: Ser33 [PhosphoSite, SIGNOR; PMID 19171932]
- Prkaa1: Thr183 [KEA; PMID 14511394, 14614828, 14985505, 15980064, 8910387]
- Prkaa2: Thr172 [KEA, PhosphoSite; PMID 10642499]
- Prox1: Ser79 [SIGNOR; PMID 36433955]
- Prps1: Ser180 [PhosphoSite, SIGNOR; PMID 29074724]
- Prps2: Ser180 [SIGNOR; PMID 29074724]
- Raf1: Ser259 [KEA, PhosphoSite, SIGNOR; PMID 10576742, 11971957, 11997508, 12801936]; Ser621 [HPRD, KEA, PhosphoSite, SIGNOR, phosphoELM; PMID 11971957, 19007248, 19651622, 20068231, 20166139, 9091312, 9710607]
- Rag1: Ser528 [PhosphoSite]
- Rb1: Ser804 [PhosphoSite, SIGNOR; PMID 19217427]
- Rbbp7: Ser314 [SIGNOR; PMID 28143904]
- Reep1: Ser152 [PhosphoSite]
- Reep2: Ser150 [PhosphoSite]; Ser152 [PhosphoSite]
- Rptor: Ser722 [HPRD, PhosphoSite, SIGNOR, Sparser, dbPTM, phosphoELM; PMID 18439900, 18722121, 21981278, 18220336, 18669648, 19369195, 19413330]; Ser792 [SIGNOR, dbPTM; PMID 18439900]
- Rrn3: Ser635 [PhosphoSite, SIGNOR; PMID 19815529]
- Sirt7: Thr154 [PhosphoSite, SIGNOR; PMID 27511885]
- Slc12a2: Ser74 [PhosphoSite, SIGNOR; PMID 24702155]
- Slc9a3: Ser550 [SIGNOR; PMID 38047302]
- Slc9a5: Ser578 [PhosphoSite]; Ser621 [PhosphoSite]; Ser854 [PhosphoSite]; Ser856 [PhosphoSite]
- Srebf1: Ser396 [SIGNOR, Sparser; PMID 21459323, 23825667]
- Tbc1d1: Ser231 [PhosphoSite, SIGNOR, Sparser; PMID 17995453, 27826658]; Ser237 [PhosphoSite, SIGNOR, Sparser; PMID 17995453, 27826658]; Thr590 [PhosphoSite]
- Tbc1d17: Ser168 [PhosphoSite]
- Tbc1d4: Ser711 [PhosphoSite]
- Tfap2a: Ser219 [PhosphoSite, REACH, SIGNOR; PMID 22561688]
- Tp53: Ser18 [PhosphoSite, REACH, RLIMS-P, SIGNOR; PMID 15866171, 23476055, 23589839]
- Tp53bp1: Ser1317 [PhosphoSite]
- Trp53: Ser18 [PhosphoSite, REACH, RLIMS-P, SIGNOR; PMID 15866171, 23476055, 23589839]
- Tsc2: Ser1388 [PhosphoSite, REACH, SIGNOR; PMID 16959574, 30250195]
- Txnip: Ser309 [PhosphoSite, SIGNOR; PMID 23453806]
- Ulk1: Ser317 [SIGNOR; PMID 19584320, 21205641]; Ser555 [PhosphoSite, SIGNOR; PMID 19584320, 21205641]; Ser637 [HPRD, PhosphoSite, SIGNOR, phosphoELM; PMID 19584320, 21205641]
- Vasp: Thr274 [SIGNOR; PMID 17082196]; Ser317 [PhosphoSite, SIGNOR; PMID 21945940]
- Yap1: Ser79 [PhosphoSite, SIGNOR, Sparser; PMID 29366442, 32271880, 25751140]; Ser94 [PhosphoSite, SIGNOR, Sparser; PMID 29366442, 32271880, 25751140]
- Ybx2: Thr116 [SIGNOR; PMID 37860762]